Organism: Mus musculus (translated from human by orthology)
Evidence: text mining, prediction, high-throughput screens or automatic expansion of pathway diagrams; not curated as such by hand

Text-mined or predicted regulation:
- Snai1 (Zinc finger protein SNAI1) induces transcription of [this gene product] [ExTRI; PMID 24878522]
- Transcription factors without a cited paper, each regulates transcription of [this gene product]: Cebpa, Ctcf, Fos, Foxa1, Hnf4a, Mitf, Prdm14, Runx1, Sox2, Tfap2c [PAZAR, DoRothEA confidence D]; Ets1 [ARACNe-GTEx, PAZAR, DoRothEA confidence D]; Gata3, Tal1 [HOCOMOCO, PAZAR, DoRothEA confidence C]

Target: Plscr1
Identifier: Q9JJ00
Protein name: Phospholipid scramblase 1